Organism: Homo sapiens

Components:
- ENPP1 (Ectonucleotide pyrophosphatase/phosphodiesterase family member 1, UniProt P22413)
- L1CAM (Neural cell adhesion molecule L1, UniProt P32004)
- ST8SIA6 (Alpha-2,8-sialyltransferase 8F, UniProt P61647)
- PTCH1 (Protein patched homolog 1, UniProt Q13635)
- GUCD1 (Protein GUCD1, UniProt Q96NT3)
- PLXND1 (Plexin-D1, UniProt Q9Y4D7)

hu.MAP: huMAP3_09962.1
Evidence: machine learning method evidence used in automatic assertion (ECO:0008004)

Complex: Predicted complex ENPP1-GUCD1-L1CAM-PLXND1 and others
Complex Portal accession: CPX-14310